Organism: Mus musculus (translated from human by orthology)
Modification: deacetylation

Substrates and sites (the sources may list a subunit or partner of the modifying enzyme):
Fli1: Lys380 [SIGNOR; PMID 24058639]
Tp53: Lys383 [HPRD; PMID 10777477]

Enzyme: Hdac1
Protein name: Histone deacetylase 1